Transport, extracellular in Corynebacterium cystitidis DSM 20524
Subsystem of EMBL GEMs Corynebacterium cystitidis DSM 20524, a genome-scale metabolic model of Corynebacterium cystitidis DSM 20524. It holds 39 reactions and 19 genes.
The model file names no subsystems; reactions are grouped by the subsystem or pathway that their identifiers have in BiGG, VMH, KEGG or MetaCyc, so a group may be only a fragment of its pathway.

- 4-Aminobutanoate [extracellular space] + H+ [extracellular space] ⇌ 4-Aminobutanoate [cytosol] + H+ [cytosol]. 4 aminobutyrate reversible transport in via proton symport, encoded by WP_092256922.1.
- Acetoacetate [extracellular space] + H+ [extracellular space] ⇌ Acetoacetate [cytosol] + H+ [cytosol]. Acetoacetate transport via proton symport, no gene assigned.
- Acetaldehyde [extracellular space] ⇌ Acetaldehyde [cytosol]. Acetaldehyde reversible transport, spontaneous (no gene).
- 2-Oxoglutarate [extracellular space] + H+ [extracellular space] ⇌ 2-Oxoglutarate [cytosol] + H+ [cytosol]. 2 oxoglutarate reversible transport via symport, encoded by WP_092254872.1.
- L-Alanine [extracellular space] + H+ [extracellular space] ⇌ L-Alanine [cytosol] + H+ [cytosol]. L alanine reversible transport via proton symport, encoded by WP_092254694.1 or WP_092257399.1.
- L-Alanine [extracellular space] + Sodium [extracellular space] → L-Alanine [cytosol] + Sodium [cytosol]. Alanine-Sodium symporter, encoded by WP_092257399.1.
- D Arabinose [extracellular space] ⇌ D Arabinose [cytosol]. D arabinose reversible transport, no gene assigned.
- L-Arginine [extracellular space] + H+ [extracellular space] → L-Arginine [cytosol] + H+ [cytosol]. L arganine reversible transport via proton symport, encoded by WP_092256020.1.
- Benzoate [extracellular space] ⇌ Benzoate [cytosol]. Benzoate transport (diffusion), spontaneous (no gene).
- Choline [extracellular space] + H+ [extracellular space] ⇌ Choline [cytosol] + H+ [cytosol]. Choline transport via proton symport, no gene assigned.
- CO2 [extracellular space] ⇌ CO2 [cytosol]. CO2 transporter via diffusion, spontaneous (no gene).
- H+ [extracellular space] + D-Lactate [extracellular space] ⇌ H+ [cytosol] + D-Lactate [cytosol]. D lactate transport via proton symport, encoded by WP_092257062.1.
- ATP [cytosol] + H2O [cytosol] + Deoxyribose [extracellular space] → ADP [cytosol] + H+ [cytosol] + Phosphate [cytosol] + Deoxyribose [cytosol]. Deoxyribose transport via ABC system, no gene assigned.
- Glycolate [extracellular space] + H+ [extracellular space] ⇌ Glycolate [cytosol] + H+ [cytosol]. Glycolate transport via proton symport, reversible, encoded by WP_092257062.1.
- Glycine [extracellular space] + H+ [extracellular space] ⇌ Glycine [cytosol] + H+ [cytosol]. Glycine reversible transport via proton symport, encoded by WP_092257399.1.
- Guanine [extracellular space] + H+ [extracellular space] → Guanine [cytosol] + H+ [cytosol]. Guanine reversible transport via proton symport, encoded by WP_092261020.1.
- H2O [extracellular space] ⇌ H2O [cytosol]. H2O transport via diffusion, spontaneous (no gene).
- Hydrogen sulfide [extracellular space] ⇌ Hydrogen sulfide [cytosol]. H2St, spontaneous (no gene).
- H+ [extracellular space] + Hypoxanthine [extracellular space] → H+ [cytosol] + Hypoxanthine [cytosol]. Hypoxanthine reversible transport via proton symport, encoded by WP_092261020.1.
- H+ [extracellular space] + Potassium [extracellular space] → H+ [cytosol] + Potassium [cytosol]. Potassium reversible transport  via proton symport, encoded by WP_092259723.1.
- H+ [extracellular space] + Lactose [extracellular space] ⇌ H+ [cytosol] + Lactose [cytosol]. Lactose transport via proton symport, no gene assigned.
- H+ [extracellular space] + L-Lactate [extracellular space] ⇌ H+ [cytosol] + L-Lactate [cytosol]. L lactate reversible transport via proton symport, encoded by WP_092257062.1.
- H+ [extracellular space] + Melibiose [extracellular space] → H+ [cytosol] + Melibiose [cytosol]. Melibiose transport in via symport, encoded by WP_092258801.1.
- Nicotinate [extracellular space] → Nicotinate [cytosol]. Nicotinic acid transport, no gene assigned.
- Sodium [cytosol] + H+ [extracellular space] → H+ [cytosol] + Sodium [extracellular space]. Sodium proton antiporter  HNA is 11, encoded by WP_092259898.1 or WP_092259900.1 or WP_092259978.1.
- 2 Sodium [cytosol] + 3 H+ [extracellular space] → 3 H+ [cytosol] + 2 Sodium [extracellular space]. Sodium proton antiporter (H:NA is 1.5), encoded by WP_092260953.1.
- Ammonium [extracellular space] ⇌ Ammonium [cytosol]. Ammonia reversible transport, spontaneous (no gene).
- H2O [cytosol] + NMN [extracellular space] → H+ [cytosol] + Nicotinamide [cytosol] + Alpha-D-Ribose 5-phosphate [cytosol]. NMN transport via NMN glycohydrolase (EC 3.2.2.14), no gene assigned.
- O2 [extracellular space] ⇌ O2 [cytosol]. O2 transport  diffusion, spontaneous (no gene).
- H+ [extracellular space] + Phosphate [extracellular space] ⇌ H+ [cytosol] + Phosphate [cytosol]. Phosphate reversible transport via symport, encoded by WP_092258989.1 or WP_092259001.1.
- H+ [extracellular space] + (R)-Pantothenate [extracellular space] ⇌ H+ [cytosol] + (R)-Pantothenate [cytosol]. Pantothenate reversible transport via proton symport, encoded by WP_092261032.1.
- H+ [extracellular space] + L-Proline [extracellular space] ⇌ H+ [cytosol] + L-Proline [cytosol]. L proline reversible transport via proton symport, encoded by WP_092257024.1.
- Sodium [extracellular space] + L-Proline [extracellular space] → Sodium [cytosol] + L-Proline [cytosol]. Na+/Proline-L symporter, encoded by WP_092257024.1.
- Sodium [extracellular space] + L-Serine [extracellular space] → Sodium [cytosol] + L-Serine [cytosol]. L-serine via sodium symport, encoded by WP_092259312.1.
- Spermidine [cytosol] + H+ [extracellular space] → H+ [cytosol] + Spermidine [extracellular space]. Spermidine transport out via proton antiport, encoded by WP_092256982.1.
- H+ [extracellular space] + Succinate [extracellular space] ⇌ H+ [cytosol] + Succinate [cytosol]. Succinate transport via proton symport, encoded by WP_092254872.1.
- H+ [extracellular space] + Thiamin [extracellular space] → H+ [cytosol] + Thiamin [cytosol]. Thiamine transport in via proton symport, no gene assigned.
- Sodium [extracellular space] + L-Threonine [extracellular space] → Sodium [cytosol] + L-Threonine [cytosol]. L-threonine  via sodium symport, encoded by WP_092259312.1.
- Urea [extracellular space] ⇌ Urea [cytosol]. Urea transport via facilitate diffusion, no gene assigned.

Genes: WP_092256922.1, WP_092254872.1, WP_092254694.1, WP_092257399.1, WP_092256020.1, WP_092257062.1, WP_092261020.1, WP_092259723.1, WP_092258801.1, WP_092259898.1, WP_092259900.1, WP_092259978.1, WP_092260953.1, WP_092258989.1, WP_092259001.1, WP_092261032.1, WP_092257024.1, WP_092259312.1, WP_092256982.1